# Glutathione metabolism - Methylocella silvestris
KEGG pathway msl00480
Organism: Methylocella silvestris (Prokaryotes > Bacteria > Alphaproteobacteria > Methylocella)
The steps and any description are KEGG's general ones. This genome's genes are matched to them by orthology.
Class: Metabolism > Metabolism of other amino acids

## Glutathione biosynthesis, glutamate => glutathione (module M00118, complete in this genome)
1. L-Glutamate => gamma-L-Glutamyl-L-cysteine. ATP + L-Glutamate + L-Cysteine <=> ADP + Orthophosphate + gamma-L-Glutamyl-L-cysteine (R00894, EC 6.3.2.2). Catalysed by glutamate---cysteine ligase: Msil_1833.
2. gamma-L-Glutamyl-L-cysteine => Glutathione. ATP + gamma-L-Glutamyl-L-cysteine + Glycine <=> ADP + Orthophosphate + Glutathione (R00497, EC 6.3.2.3). Catalysed by glutathione synthase: Msil_2798.

## Further reactions
* 5-Oxoproline => L-Glutamate. ATP + 5-Oxoproline + 2 H2O <=> ADP + Orthophosphate + L-Glutamate (R00251, EC 3.5.2.9). Catalysed by 5-oxoprolinase (ATP-hydrolysing) subunit A: Msil_1386; 5-oxoprolinase (ATP-hydrolysing) subunit C: Msil_1384.
* NADPH + Glutathione disulfide => NADP+ + Glutathione. 2 Glutathione + NADP+ <=> Glutathione disulfide + NADPH + H+ (R00115, EC 1.8.1.7). Catalysed by glutathione reductase (NADPH): Msil_0122.
* Glutathione => Glutathione disulfide. Hydrogen peroxide + 2 Glutathione <=> Glutathione disulfide + 2 H2O (R00274, EC 1.11.1.9). Catalysed by glutathione peroxidase: Msil_2453.
* Glutathione => Cys-Gly + L-Glutamate. Glutathione + H2O <=> Cys-Gly + L-Glutamate (R00494, EC 3.4.19.13). Catalysed by gamma-glutamyltranspeptidase / glutathione hydrolase: Msil_0016.
* Cys-Gly => Glycine + L-Cysteine. Cys-Gly + H2O <=> L-Cysteine + Glycine (R00899, EC 3.4.11.1, 3.4.11.2). Catalysed by leucyl aminopeptidase: Msil_2221, Msil_1126; aminopeptidase N: Msil_0194.
* Glutathione + L-Amino acid => (5-L-Glutamyl)-L-amino acid + Cys-Gly. Glutathione + L-Amino acid <=> Cys-Gly + (5-L-Glutamyl)-L-amino acid (R01262, EC 2.3.2.2). Catalysed by gamma-glutamyltranspeptidase / glutathione hydrolase: Msil_0016.
* RX + Glutathione => R-S-Glutathione. RX + Glutathione <=> Halide + R-S-Glutathione (R03522, EC 2.5.1.18). Catalysed by glutathione S-transferase: Msil_1740, Msil_2383, Msil_2818, Msil_3681, Msil_0753, Msil_0624, Msil_3556, Msil_1590.
* R-S-Glutathione => R-S-Cysteinylglycine + L-Glutamate. R-S-Glutathione + H2O <=> R-S-Cysteinylglycine + L-Glutamate (R03916, EC 2.3.2.2). Catalysed by gamma-glutamyltranspeptidase / glutathione hydrolase: Msil_0016.
* R-S-Cysteinylglycine => S-Substituted L-cysteine + Glycine. R-S-Cysteinylglycine + H2O <=> S-Substituted L-cysteine + Glycine (R04951, EC 3.4.11.1, 3.4.11.2). Catalysed by leucyl aminopeptidase: Msil_2221, Msil_1126; aminopeptidase N: Msil_0194.
* Glutathione <=> Cys-Gly + 5-Oxoproline (R11861, EC 4.3.2.7). Catalysed by glutathione-specific gamma-glutamylcyclotransferase: Msil_3535.
* Glutathione => Glutathione disulfide. 2 Glutathione + ROOH <=> Glutathione disulfide + H2O + ROH (R12578, EC 1.11.1.27). Catalysed by glutaredoxin/glutathione-dependent peroxiredoxin: Msil_1257.
* NADP+ => NADPH. Isocitrate + NADP+ <=> 2-Oxoglutarate + CO2 + NADPH + H+ (R00267, EC 1.1.1.42). Catalysed by isocitrate dehydrogenase: Msil_3530.
* NADP+ => NADPH. beta-D-Glucose 6-phosphate + NADP+ <=> D-Glucono-1,5-lactone 6-phosphate + NADPH + H+ (R02736, EC 1.1.1.363, 1.1.1.49). Catalysed by glucose-6-phosphate 1-dehydrogenase: Msil_1125.
* L-Ornithine => Putrescine. L-Ornithine <=> Putrescine + CO2 (R00670, EC 4.1.1.17). Catalysed by ornithine decarboxylase: Msil_0224, Msil_1157.

## Modules complete in this genome
* Glutathione biosynthesis, glutamate => glutathione (M00118)
